S-adenosylmethioninamine biosynthesis in Pseudoduganella ginsengisoli

Class: Amine and polyamine biosynthesis. Proteins placed by automatic annotation (unreviewed entries).

Sub-pathway: S-adenosylmethioninamine from S-adenosyl-L-methionine
Step 1 of 1: adenosylmethionine decarboxylase (EC 4.1.1.50). Genes: speD (GM668_10140, A0A6L6PZ47)
  S-adenosyl-L-methionine + H(+) = S-adenosyl 3-(methylsulfanyl)propylamine + CO2 [RHEA:15981]
